stress > biotic > PR-proteins > proteinase inhibitors > trypsin inhibitor
Eucalyptus grandis, MapMan bin assignment (MapMan 3, Phytozome 201)

Identifier: 20.1.7.6.1
Parent bin: stress > biotic > PR-proteins > proteinase inhibitors

Genes assigned to this bin (7):
- EUGRSUZ_F04395
- EUGRSUZ_K02323
- EUGRSUZ_L03158
- LOC104430154 (kunitz trypsin inhibitor 5)
- LOC104431531 (kunitz trypsin inhibitor 5-like)
- LOC104436401 (uncharacterized LOC104436401)
- LOC104450974 (uncharacterized LOC104450974)
